# Valine, leucine and isoleucine biosynthesis - Butyrivibrio hungatei
KEGG pathway bhu00290
Organism: Butyrivibrio hungatei (Prokaryotes > Bacteria > Clostridia > Butyrivibrio)
The steps and any description are KEGG's general ones. This genome's genes are matched to them by orthology.
Class: Metabolism > Amino acid metabolism

## Valine/isoleucine biosynthesis, pyruvate => valine / 2-oxobutanoate => isoleucine (module M00019, complete in this genome)
(1) Pyruvate => (S)-2-Acetolactate. (S)-2-Acetolactate + CO2 <=> 2 Pyruvate (R00226, EC 2.2.1.6). Catalysed by acetolactate synthase I/II/III large subunit: bhn_I1564, bhn_I2266, bhn_I1463; acetolactate synthase I/III small subunit: bhn_I1559, bhn_I1563.
(2) (S)-2-Acetolactate <=> 3-Hydroxy-3-methyl-2-oxobutanoic acid (R05071, EC 1.1.1.86). Catalysed by ketol-acid reductoisomerase: bhn_I1558.
(3) 3-Hydroxy-3-methyl-2-oxobutanoic acid <=> (R)-2,3-Dihydroxy-3-methylbutanoate. (R)-2,3-Dihydroxy-3-methylbutanoate + NADP+ <=> 3-Hydroxy-3-methyl-2-oxobutanoic acid + NADPH + H+ (R04440, EC 1.1.1.86). Catalysed by ketol-acid reductoisomerase: bhn_I1558.
Alternative to steps 2-3: (S)-2-Acetolactate => (R)-2,3-Dihydroxy-3-methylbutanoate. (R)-2,3-Dihydroxy-3-methylbutanoate + NADP+ <=> (S)-2-Acetolactate + NADPH + H+ (R04439, EC 1.1.1.86). Catalysed by ketol-acid reductoisomerase: bhn_I1558.
(4) (R)-2,3-Dihydroxy-3-methylbutanoate => 3-Methyl-2-oxobutanoic acid. (R)-2,3-Dihydroxy-3-methylbutanoate <=> 3-Methyl-2-oxobutanoic acid + H2O (R04441, EC 4.2.1.9). Catalysed by dihydroxy-acid dehydratase: bhn_I1464.
(5) 3-Methyl-2-oxobutanoic acid => L-Valine. L-Valine + 2-Oxoglutarate <=> 3-Methyl-2-oxobutanoic acid + L-Glutamate (R01214, EC 2.6.1.42). Catalysed by branched-chain amino acid aminotransferase: bhn_I1551.
(6) New starting compound: 2-Oxobutanoate => (S)-2-Aceto-2-hydroxybutanoate. Pyruvate + 2-Oxobutanoate <=> (S)-2-Aceto-2-hydroxybutanoate + CO2 (R08648, EC 2.2.1.6). Catalysed by acetolactate synthase I/II/III large subunit: bhn_I1564, bhn_I2266, bhn_I1463; acetolactate synthase I/III small subunit: bhn_I1559, bhn_I1563.
(7) (S)-2-Aceto-2-hydroxybutanoate <=> (R)-3-Hydroxy-3-methyl-2-oxopentanoate (R05069, EC 1.1.1.86). Catalysed by ketol-acid reductoisomerase: bhn_I1558.
(8) (R)-3-Hydroxy-3-methyl-2-oxopentanoate <=> (R)-2,3-Dihydroxy-3-methylpentanoate. (R)-2,3-Dihydroxy-3-methylpentanoate + NADP+ <=> (R)-3-Hydroxy-3-methyl-2-oxopentanoate + NADPH + H+ (R05068, EC 1.1.1.86). Catalysed by ketol-acid reductoisomerase: bhn_I1558.
(9) (R)-2,3-Dihydroxy-3-methylpentanoate => (S)-3-Methyl-2-oxopentanoic acid. (R)-2,3-Dihydroxy-3-methylpentanoate <=> (S)-3-Methyl-2-oxopentanoic acid + H2O (R05070, EC 4.2.1.9). Catalysed by dihydroxy-acid dehydratase: bhn_I1464.
(10) (S)-3-Methyl-2-oxopentanoic acid => L-Isoleucine. L-Isoleucine + 2-Oxoglutarate <=> (S)-3-Methyl-2-oxopentanoic acid + L-Glutamate (R02199, EC 2.6.1.42). Catalysed by branched-chain amino acid aminotransferase: bhn_I1551.

## Leucine biosynthesis, 2-oxoisovalerate => 2-oxoisocaproate (module M00432, complete in this genome)
(1) 3-Methyl-2-oxobutanoic acid + Acetyl-CoA => alpha-Isopropylmalate. alpha-Isopropylmalate + CoA <=> Acetyl-CoA + 3-Methyl-2-oxobutanoic acid + H2O (R01213, EC 2.3.3.13). Catalysed by 2-isopropylmalate synthase: bhn_I2110.
(2) alpha-Isopropylmalate <=> (2R,3S)-3-Isopropylmalate. alpha-Isopropylmalate <=> 2-Isopropylmaleate + H2O (R03968, EC 4.2.1.33). Catalysed by 3-isopropylmalate/(R)-2-methylmalate dehydratase large subunit: bhn_I1556; 3-isopropylmalate/(R)-2-methylmalate dehydratase small subunit: bhn_I1555. Then: (2R,3S)-3-Isopropylmalate <=> 2-Isopropylmaleate + H2O (R04001, EC 4.2.1.33). Catalysed by 3-isopropylmalate/(R)-2-methylmalate dehydratase large subunit: bhn_I1556; 3-isopropylmalate/(R)-2-methylmalate dehydratase small subunit: bhn_I1555.
(3) (2R,3S)-3-Isopropylmalate => 4-Methyl-2-oxopentanoate. (2R,3S)-3-Isopropylmalate + NAD+ <=> (2S)-2-Isopropyl-3-oxosuccinate + NADH + H+ (R04426, EC 1.1.1.85). Catalysed by 3-isopropylmalate dehydrogenase: bhn_I1466. Then: 4-Methyl-2-oxopentanoate + CO2 <=> (2S)-2-Isopropyl-3-oxosuccinate (R01652). Non-enzymatic.

## Isoleucine biosynthesis, pyruvate => 2-oxobutanoate (module M00535, partly present)
(1) Pyruvate => (R)-2-Methylmalate. Reaction R07399. No gene is listed for this step.
(2) (R)-2-Methylmalate => 2-Methylmaleate. (R)-2-Methylmalate <=> 2-Methylmaleate + H2O (R03896, EC 4.2.1.35). Catalysed by 3-isopropylmalate/(R)-2-methylmalate dehydratase large subunit: bhn_I1556; 3-isopropylmalate/(R)-2-methylmalate dehydratase small subunit: bhn_I1555.
(3) 2-Methylmaleate => D-erythro-3-Methylmalate. 2-Methylmaleate + H2O <=> D-erythro-3-Methylmalate (R03898, EC 4.2.1.35). Catalysed by 3-isopropylmalate/(R)-2-methylmalate dehydratase large subunit: bhn_I1556; 3-isopropylmalate/(R)-2-methylmalate dehydratase small subunit: bhn_I1555.
(4) D-erythro-3-Methylmalate => 2-Oxobutanoate. 2-Oxobutanoate + CO2 + NADH + H+ <=> D-erythro-3-Methylmalate + NAD+ (R00994, EC 1.1.1.85). Catalysed by 3-isopropylmalate dehydrogenase: bhn_I1466.

## Further reactions
L-Threonine => 2-Oxobutanoate. L-Threonine <=> 2-Oxobutanoate + Ammonia (R00996, EC 4.3.1.19). Catalysed by threonine dehydratase: bhn_I1252.
L-Leucine <=> 4-Methyl-2-oxopentanoate. L-Leucine + 2-Oxoglutarate <=> 4-Methyl-2-oxopentanoate + L-Glutamate (R01090, EC 2.6.1.42). Catalysed by branched-chain amino acid aminotransferase: bhn_I1551.

## Modules complete in this genome
Valine/isoleucine biosynthesis, pyruvate => valine / 2-oxobutanoate => isoleucine (M00019)
Isoleucine biosynthesis, threonine => 2-oxobutanoate => isoleucine (M00570)
Leucine biosynthesis, 2-oxoisovalerate => 2-oxoisocaproate (M00432)
